Organism: Telmatospirillum siberiense. Proteins placed by automatic annotation (unreviewed entries).

Sub-pathway: glycolate from 2-phosphoglycolate
Step 1 of 1: phosphoglycolate phosphatase (EC 3.1.3.18). Genes: gph (CWS72_09555, A0A2N3PWM5)
  2-phosphoglycolate + H2O = glycolate + phosphate [RHEA:14369]

Pathway: glycolate biosynthesis (organic acid metabolism) in Telmatospirillum siberiense.
